Glycerophospholipid metabolism in Phoenicibacter massiliensis Marseille P3241
Subsystem of EMBL GEMs Phoenicibacter massiliensis Marseille P3241, a genome-scale metabolic model of Phoenicibacter massiliensis Marseille P3241. It holds 77 reactions and 7 genes.
The model file names no subsystems; reactions are grouped by the subsystem or pathway that their identifiers have in BiGG, VMH, KEGG or MetaCyc, so a group may be only a fragment of its pathway.

1. Acyl-(acyl carrier protein):phosphate acyltransferase (C12:0)
   Dodecanoyl-ACP (n-C12:0ACP) + H+ + Phosphate -> Acyl carrier protein + Dodecanoly-phosphate (n-C12:0)  (cytosol)
   Genes: WP_079536363.1

2. Acyl-phosphate:glycerol-3-phosphate acyltransferase (C12:0)
   Dodecanoly-phosphate (n-C12:0) + Glycerol 3-phosphate -> 1-dodecanoyl-sn-glycerol 3-phosphate + H+ + Phosphate  (cytosol)
   Genes: WP_079535103.1

3. 1-tetradecanoyl-sn-glycerol 3-phosphate O-acyltransferase (n-C12:0), EC 2.3.1.51
   1-dodecanoyl-sn-glycerol 3-phosphate + Dodecanoyl-ACP (n-C12:0ACP) -> Acyl carrier protein + 1,2-didodecanoyl-sn-glycerol 3-phosphate  (cytosol)

4. CDP-diacylglycerol synthetase (n-C12:0), EC 2.7.7.41
   CTP + H+ + 1,2-didodecanoyl-sn-glycerol 3-phosphate -> CDP-1,2-didodecanoylglycerol + Diphosphate  (cytosol)
   Genes: WP_079535585.1 or WP_079535807.1

5. Phosphatidylserine syntase (n-C12:0), EC 2.7.8.8
   CDP-1,2-didodecanoylglycerol + L-Serine -> CMP + H+ + Phosphatidylserine (didodecanoyl, n-C12:0)  (cytosol)

6. Phosphatidylserine decarboxylase (n-C12:0), EC 4.1.1.65
   H+ + Phosphatidylserine (didodecanoyl, n-C12:0) -> CO2 + Phosphatidylethanolamine (didodecanoyl, n-C12:0)  (cytosol)

7. Acyl-(acyl carrier protein):phosphate acyltransferase (C14:0)
   H+ + Myristoyl-ACP (n-C14:0ACP) + Phosphate -> Acyl carrier protein + Tetradecanoyl-phosphate (n-C14:0)  (cytosol)
   Genes: WP_079536363.1

8. Acyl-phosphate:glycerol-3-phosphate acyltransferase (C14:0)
   Glycerol 3-phosphate + Tetradecanoyl-phosphate (n-C14:0) -> 1-tetradecanoyl-sn-glycerol 3-phosphate + H+ + Phosphate  (cytosol)
   Genes: WP_079535103.1

9. 1-tetradecanoyl-sn-glycerol 3-phosphate O-acyltransferase (n-C14:0), EC 2.3.1.51
   1-tetradecanoyl-sn-glycerol 3-phosphate + Myristoyl-ACP (n-C14:0ACP) -> Acyl carrier protein + 1,2-ditetradecanoyl-sn-glycerol 3-phosphate  (cytosol)

10. CDP-diacylglycerol synthetase (n-C14:0), EC 2.7.7.41
   CTP + H+ + 1,2-ditetradecanoyl-sn-glycerol 3-phosphate -> CDP-1,2-ditetradecanoylglycerol + Diphosphate  (cytosol)
   Genes: WP_079535585.1 or WP_079535807.1

11. CDP-Diacylglycerol pyrophostatase (n-C14:0), EC 3.6.1.26
   CDP-1,2-ditetradecanoylglycerol + H2O -> CMP + 2 H+ + 1,2-ditetradecanoyl-sn-glycerol 3-phosphate  (cytosol)

12. Phosphatidylserine syntase (n-C14:0)
   CDP-1,2-ditetradecanoylglycerol + L-Serine -> CMP + H+ + Phosphatidylserine (ditetradecanoyl, n-C14:0)  (cytosol)

13. Phosphatidylserine decarboxylase (n-C14:0)
   H+ + Phosphatidylserine (ditetradecanoyl, n-C14:0) -> CO2 + Phosphatidylethanolamine (ditetradecanoyl, n-C14:0)  (cytosol)

14. Acyl-(acyl carrier protein):phosphate acyltransferase (C16:0)
   H+ + Palmitoyl-ACP (n-C16:0ACP) + Phosphate -> Acyl carrier protein + Hexadecanoyl-phosphate (n-C16:0)  (cytosol)
   Genes: WP_079536363.1

15. Acyl-phosphate:glycerol-3-phosphate acyltransferase (C16:0)
   Glycerol 3-phosphate + Hexadecanoyl-phosphate (n-C16:0) -> 1-hexadecanoyl-sn-glycerol 3-phosphate + H+ + Phosphate  (cytosol)
   Genes: WP_079535103.1

16. 1-hexadecanoyl-sn-glycerol 3-phosphate O-acyltransferase (n-C16:0), EC 2.3.1.51
   1-hexadecanoyl-sn-glycerol 3-phosphate + Palmitoyl-ACP (n-C16:0ACP) -> Acyl carrier protein + 1,2-dihexadecanoyl-sn-glycerol 3-phosphate  (cytosol)

17. CDP-diacylglycerol synthetase (n-C16:0), EC 2.7.7.41
   CTP + H+ + 1,2-dihexadecanoyl-sn-glycerol 3-phosphate -> CDP-1,2-dihexadecanoylglycerol + Diphosphate  (cytosol)
   Genes: WP_079535585.1 or WP_079535807.1

18. Phosphatidylglycerol synthase (n-C16:0), EC 2.7.8.5
   CDP-1,2-dihexadecanoylglycerol + Glycerol 3-phosphate -> CMP + H+ + Phosphatidylglycerophosphate (dihexadecanoyl, n-C16:0)  (cytosol)
   Genes: WP_079535979.1 or WP_079536945.1

19. Phosphatidylglycerol phosphate phosphatase (n-C16:0), EC 3.1.3.27
   H2O + Phosphatidylglycerophosphate (dihexadecanoyl, n-C16:0) -> Phosphatidylglycerol (dihexadecanoyl, n-C16:0) + Phosphate  (cytosol)

20. Acyl-(acyl carrier protein):phosphate acyltransferase (C16:1)
   H+ + Cis-hexadec-9-enoyl-[acyl-carrier protein] (n-C16:1) + Phosphate -> Acyl carrier protein + Hexadecanoyl-phosphate (n-C16:1)  (cytosol)
   Genes: WP_079536363.1

21. Acyl-phosphate:glycerol-3-phosphate acyltransferase (C16:1)
   Glycerol 3-phosphate + Hexadecanoyl-phosphate (n-C16:1) -> 1-hexadec-9-enoyl-sn-glycerol 3-phosphate + H+ + Phosphate  (cytosol)
   Genes: WP_079535103.1

22. 1-hexadec-7-enoyl-sn-glycerol 3-phosphate O-acyltransferase (n-C16:1), EC 2.3.1.51
   1-hexadec-9-enoyl-sn-glycerol 3-phosphate + Cis-hexadec-9-enoyl-[acyl-carrier protein] (n-C16:1) -> Acyl carrier protein + 1,2-dihexadec-9-enoyl-sn-glycerol 3-phosphate  (cytosol)

23. CDP-diacylglycerol synthetase (n-C16:1), EC 2.7.7.41
   CTP + H+ + 1,2-dihexadec-9-enoyl-sn-glycerol 3-phosphate -> CDP-1,2-dihexadec-9-enoylglycerol + Diphosphate  (cytosol)
   Genes: WP_079535585.1 or WP_079535807.1

24. Phosphatidylglycerol synthase (n-C16:1), EC 2.7.8.5
   CDP-1,2-dihexadec-9-enoylglycerol + Glycerol 3-phosphate -> CMP + H+ + Phosphatidylglycerophosphate (dihexadec-9-enoyl, n-C16:1)  (cytosol)
   Genes: WP_079535979.1 or WP_079536945.1

25. Phosphatidylglycerol phosphate phosphatase (n-C16:1), EC 3.1.3.27
   H2O + Phosphatidylglycerophosphate (dihexadec-9-enoyl, n-C16:1) -> Phosphatidylglycerol (dihexadec-9-enoyl, n-C16:1) + Phosphate  (cytosol)

26. Phosphatidylserine syntase (n-C16:1), EC 2.7.8.8
   CDP-1,2-dihexadec-9-enoylglycerol + L-Serine -> CMP + H+ + Phosphatidylserine (dihexadec-9-enoyl, n-C16:1)  (cytosol)

27. Phosphatidylserine decarboxylase (n-C16:1), EC 4.1.1.65
   H+ + Phosphatidylserine (dihexadec-9-enoyl, n-C16:1) -> CO2 + Phosphatidylethanolamine (dihexadec-9enoyl, n-C16:1)  (cytosol)

28. Acyl-(acyl carrier protein):phosphate acyltransferase (C18:0)
   H+ + Octadecanoyl-ACP (n-C18:0ACP) + Phosphate -> Acyl carrier protein + Octadecanoyl-phosphate (n-C18:0)  (cytosol)
   Genes: WP_079536363.1

29. Acyl-phosphate:glycerol-3-phosphate acyltransferase (C18:0)
   Glycerol 3-phosphate + Octadecanoyl-phosphate (n-C18:0) -> 1-octadecanoyl-sn-glycerol 3-phosphate + H+ + Phosphate  (cytosol)
   Genes: WP_079535103.1

30. 1-octadecanoyl-sn-glycerol 3-phosphate O-acyltransferase (n-C18:0), EC 2.3.1.51
   1-octadecanoyl-sn-glycerol 3-phosphate + Octadecanoyl-ACP (n-C18:0ACP) -> Acyl carrier protein + 1,2-dioctadecanoyl-sn-glycerol 3-phosphate  (cytosol)

31. CDP-diacylglycerol synthetase (n-C18:0), EC 2.7.7.41
   CTP + H+ + 1,2-dioctadecanoyl-sn-glycerol 3-phosphate -> CDP-1,2-dioctadecanoylglycerol + Diphosphate  (cytosol)
   Genes: WP_079535585.1 or WP_079535807.1

32. CDP-Diacylglycerol pyrophostatase (n-C18:0), EC 3.6.1.26
   CDP-1,2-dioctadecanoylglycerol + H2O -> CMP + 2 H+ + 1,2-dioctadecanoyl-sn-glycerol 3-phosphate  (cytosol)

33. Phosphatidylserine syntase (n-C18:0), EC 2.7.8.8
   CDP-1,2-dioctadecanoylglycerol + L-Serine -> CMP + H+ + Phosphatidylserine (dioctadecanoyl, n-C18:0)  (cytosol)

34. Phosphatidylserine decarboxylase (n-C18:0), EC 4.1.1.65
   H+ + Phosphatidylserine (dioctadecanoyl, n-C18:0) -> CO2 + Phosphatidylethanolamine (dioctadecanoyl, n-C18:0)  (cytosol)

35. Acyl-(acyl carrier protein):phosphate acyltransferase (C18:1)
   H+ + Cis-octadec-11-enoyl-[acyl-carrier protein] (n-C18:1) + Phosphate -> Acyl carrier protein + Octadecanoyl-phosphate (n-C18:1)  (cytosol)
   Genes: WP_079536363.1

36. Acyl-phosphate:glycerol-3-phosphate acyltransferase (C18:1)
   Glycerol 3-phosphate + Octadecanoyl-phosphate (n-C18:1) -> 1-octadec-11-enoyl-sn-glycerol 3-phosphate + H+ + Phosphate  (cytosol)
   Genes: WP_079535103.1

37. 1-octadec-7-enoyl-sn-glycerol 3-phosphate O-acyltransferase (n-C18:1), EC 2.3.1.51
   1-octadec-11-enoyl-sn-glycerol 3-phosphate + Cis-octadec-11-enoyl-[acyl-carrier protein] (n-C18:1) -> Acyl carrier protein + 1,2-dioctadec-11-enoyl-sn-glycerol 3-phosphate  (cytosol)

38. CDP-diacylglycerol synthetase (n-C18:1), EC 2.7.7.41
   CTP + H+ + 1,2-dioctadec-11-enoyl-sn-glycerol 3-phosphate -> CDP-1,2-dioctadec-11-enoylglycerol + Diphosphate  (cytosol)
   Genes: WP_079535585.1 or WP_079535807.1

39. CDP-Diacylglycerol pyrophostatase (n-C18:1), EC 3.6.1.26
   CDP-1,2-dioctadec-11-enoylglycerol + H2O -> CMP + 2 H+ + 1,2-dioctadec-11-enoyl-sn-glycerol 3-phosphate  (cytosol)

40. Phosphatidylserine syntase (n-C18:1), EC 2.7.8.8
   CDP-1,2-dioctadec-11-enoylglycerol + L-Serine -> CMP + H+ + Phosphatidylserine (dioctadec-11-enoyl, n-C18:1)  (cytosol)

41. Phosphatidylserine decarboxylase (n-C18:1), EC 4.1.1.65
   H+ + Phosphatidylserine (dioctadec-11-enoyl, n-C18:1) -> CO2 + Phosphatidylethanolamine (dioctadec-11-enoyl, n-C18:1)  (cytosol)

42. Lysophospholipase L2 (2-acylglycerophosphotidate, n-C12:0), EC 3.1.1.5
   2-dodecanoyl-sn-glycerol 3-phosphate + H2O -> Dodecanoate (n-C12:0) + Glycerol 3-phosphate + 2 H+  (cytosol)

43. Glycerol-3-phosphate acyltransferase (C12:0), EC 2.3.1.15
   Dodecanoyl-ACP (n-C12:0ACP) + Glycerol 3-phosphate -> 1-dodecanoyl-sn-glycerol 3-phosphate + Acyl carrier protein  (cytosol)
   Genes: WP_079536363.1

44. Glycerol-3-phosphate acyltransferase (C14:0), EC 2.3.1.15
   Glycerol 3-phosphate + Myristoyl-ACP (n-C14:0ACP) -> 1-tetradecanoyl-sn-glycerol 3-phosphate + Acyl carrier protein  (cytosol)
   Genes: WP_079536363.1

45. Glycerol-3-phosphate acyltransferase (C16:0), EC 2.3.1.15
   Glycerol 3-phosphate + Palmitoyl-ACP (n-C16:0ACP) -> 1-hexadecanoyl-sn-glycerol 3-phosphate + Acyl carrier protein  (cytosol)
   Genes: WP_079536363.1

46. Glycerol-3-phosphate acyltransferase (C16:1), EC 2.3.1.15
   Glycerol 3-phosphate + Cis-hexadec-9-enoyl-[acyl-carrier protein] (n-C16:1) -> 1-hexadec-9-enoyl-sn-glycerol 3-phosphate + Acyl carrier protein  (cytosol)
   Genes: WP_079536363.1

47. Glycerol-3-phosphate acyltransferase (C18:0), EC 2.3.1.15
   Glycerol 3-phosphate + Octadecanoyl-ACP (n-C18:0ACP) -> 1-octadecanoyl-sn-glycerol 3-phosphate + Acyl carrier protein  (cytosol)
   Genes: WP_079536363.1

48. Glycerol-3-phosphate acyltransferase (C18:1), EC 2.3.1.15
   Glycerol 3-phosphate + Cis-octadec-11-enoyl-[acyl-carrier protein] (n-C18:1) -> 1-octadec-11-enoyl-sn-glycerol 3-phosphate + Acyl carrier protein  (cytosol)
   Genes: WP_079536363.1

49. Glycerol-3-phosphate dehydrogenase (NAD), EC 1.1.1.94
   Glycerol 3-phosphate + NAD+ <-> Dihydroxyacetone phosphate + H+ + NADH  (cytosol)
   Genes: WP_079535102.1

50. Lysophospholipase L2 (2-acylglycerophosphotidate, n-C14:0), EC 3.1.1.5
   2-tetradecanoyl-sn-glycerol 3-phosphate + H2O -> Glycerol 3-phosphate + 2 H+ + Tetradecanoate (n-C14:0)  (cytosol)

51. Lysophospholipase L2 (2-acylglycerophosphotidate, n-C16:0), EC 3.1.1.5
   2-hexadecanoyl-sn-glycerol 3-phosphate + H2O -> Glycerol 3-phosphate + 2 H+ + Hexadecanoate (n-C16:0)  (cytosol)

52. 2-acyl-glycerophospho-ethanolamine acyltransferase (n-C16:0), EC 2.3.1.40
   2-Acyl-sn-glycero-3-phosphoethanolamine (n-C16:0) + ATP + Hexadecanoate (n-C16:0) -> AMP + Phosphatidylethanolamine (dihexadecanoyl, n-C16:0) + Diphosphate  (cytosol)

53. Lysophospholipase L2 (2-acylglycerophosphotidate, n-C16:1)
   2-hexadec-9-enoyl-sn-glycerol 3-phosphate + H2O -> Glycerol 3-phosphate + 2 H+ + Hexadecenoate (n-C16:1)  (cytosol)

54. Lysophospholipase L2 (2-acylglycerophosphotidate, n-C18:0), EC 3.1.1.5
   2-octadecanoyl-sn-glycerol 3-phosphate + H2O -> Glycerol 3-phosphate + 2 H+ + Octadecanoate (n-C18:0)  (cytosol)

55. Lysophospholipase L2 (2-acylglycerophosphotidate, n-C18:1)
   2-octadec-11-enoyl-sn-glycerol 3-phosphate + H2O -> Glycerol 3-phosphate + 2 H+ + Octadecenoate (n-C18:1)  (cytosol)

56. Lysophospholipase L2 (2-acylglycerophosphoethanolamine, n-C12:0)
   2-Acyl-sn-glycero-3-phosphoethanolamine (n-C12:0) + H2O -> Dodecanoate (n-C12:0) + Sn-Glycero-3-phosphoethanolamine + H+  (cytosol)

57. Glycerophosphodiester phosphodiesterase (Glycerophosphoethanolamine), EC 3.1.4.46
   Sn-Glycero-3-phosphoethanolamine + H2O -> Ethanolamine + Glycerol 3-phosphate + H+  (cytosol)

58. Lysophospholipase L2 (2-acylglycerophosphoethanolamine, n-C14:0)
   2-Acyl-sn-glycero-3-phosphoethanolamine (n-C14:0) + H2O -> Sn-Glycero-3-phosphoethanolamine + H+ + Tetradecanoate (n-C14:0)  (cytosol)

59. Lysophospholipase L2 (2-acylglycerophosphoethanolamine, n-C16:1)
   2-Acyl-sn-glycero-3-phosphoethanolamine (n-C16:1) + H2O -> Sn-Glycero-3-phosphoethanolamine + H+ + Hexadecenoate (n-C16:1)  (cytosol)

60. Lysophospholipase L2 (2-acylglycerophosphoethanolamine, n-C18:0), EC 3.1.1.5
   2-Acyl-sn-glycero-3-phosphoethanolamine (n-C18:0) + H2O -> Sn-Glycero-3-phosphoethanolamine + H+ + Octadecanoate (n-C18:0)  (cytosol)

61. Lysophospholipase L2 (2-acylglycerophosphoethanolamine, n-C18:1)
   2-Acyl-sn-glycero-3-phosphoethanolamine (n-C18:1) + H2O -> Sn-Glycero-3-phosphoethanolamine + H+ + Octadecenoate (n-C18:1)  (cytosol)

62. Phospholipase A1 (phosphatidate, n-C12:0) (periplasm), EC 3.1.1.32
   H2O + 1,2-didodecanoyl-sn-glycerol 3-phosphate -> 2-dodecanoyl-sn-glycerol 3-phosphate + Dodecanoate (n-C12:0)  (periplasm)

63. Phospholipase A1 (phosphatidate, n-C14:0) (periplasm), EC 3.1.1.32
   H2O + 1,2-ditetradecanoyl-sn-glycerol 3-phosphate -> 2-tetradecanoyl-sn-glycerol 3-phosphate + Tetradecanoate (n-C14:0)  (periplasm)

64. Phospholipase A1 (phosphatidate, n-C16:0) (periplasm), EC 3.1.1.32
   H2O + 1,2-dihexadecanoyl-sn-glycerol 3-phosphate -> 2-hexadecanoyl-sn-glycerol 3-phosphate + Hexadecanoate (n-C16:0)  (periplasm)

65. Phospholipase A1 (phosphatidate, n-C18:0) (periplasm), EC 3.1.1.32
   H2O + 1,2-dioctadecanoyl-sn-glycerol 3-phosphate -> 2-octadecanoyl-sn-glycerol 3-phosphate + Octadecanoate (n-C18:0)  (periplasm)

66. Phospholipase A1 (phosphatidate, n-C18:1) (periplasm)
   H2O + 1,2-dioctadec-11-enoyl-sn-glycerol 3-phosphate -> 2-octadec-11-enoyl-sn-glycerol 3-phosphate + Octadecenoate (n-C18:1)  (periplasm)

67. Phospholipase A1 (phosphatidylethanolamine, n-C12:0) (periplasm)
   H2O + Phosphatidylethanolamine (didodecanoyl, n-C12:0) -> 2-Acyl-sn-glycero-3-phosphoethanolamine (n-C12:0) + Dodecanoate (n-C12:0) + H+  (periplasm)

68. Phospholipase A1 (phosphatidylethanolamine, n-C14:0) (periplasm)
   H2O + Phosphatidylethanolamine (ditetradecanoyl, n-C14:0) -> 2-Acyl-sn-glycero-3-phosphoethanolamine (n-C14:0) + H+ + Tetradecanoate (n-C14:0)  (periplasm)

69. Phospholipase A1 (phosphatidylethanolamine, n-C16:0) (periplasm), EC 3.1.1.32
   H2O + Phosphatidylethanolamine (dihexadecanoyl, n-C16:0) -> 2-Acyl-sn-glycero-3-phosphoethanolamine (n-C16:0) + H+ + Hexadecanoate (n-C16:0)  (periplasm)

70. Phospholipase A1 (phosphatidylethanolamine, n-C16:1) (periplasm)
   H2O + Phosphatidylethanolamine (dihexadec-9enoyl, n-C16:1) -> 2-Acyl-sn-glycero-3-phosphoethanolamine (n-C16:1) + H+ + Hexadecenoate (n-C16:1)  (periplasm)

71. Phospholipase A1 (phosphatidylethanolamine, n-C18:0) (periplasm), EC 3.1.1.32
   H2O + Phosphatidylethanolamine (dioctadecanoyl, n-C18:0) -> 2-Acyl-sn-glycero-3-phosphoethanolamine (n-C18:0) + H+ + Octadecanoate (n-C18:0)  (periplasm)

72. Phospholipase A1 (phosphatidylethanolamine, n-C18:1) (periplasm)
   H2O + Phosphatidylethanolamine (dioctadec-11-enoyl, n-C18:1) -> 2-Acyl-sn-glycero-3-phosphoethanolamine (n-C18:1) + H+ + Octadecenoate (n-C18:1)  (periplasm)

73. Phospholipase A2 (phosphatidylglycerol, n-C16:0) (periplasm)
   H2O + Phosphatidylglycerol (dihexadecanoyl, n-C16:0) -> 1-Acyl-sn-glycero-3-phosphoglycerol (n-C16:0) + H+ + Hexadecanoate (n-C16:0)  (periplasm)

74. Lysophospholipase L1 (2-acylglycerophosphoglycerol, n-C16:0) (periplasm)
   1-Acyl-sn-glycero-3-phosphoglycerol (n-C16:0) + H2O -> Glycerophosphoglycerol + H+ + Hexadecanoate (n-C16:0)  (periplasm)

75. Cardiolipin hydrolase (periplasm, n-C16:1)
   Cardiolipin (tetrahexadec-9-enoyl, n-C16:1) + H2O -> H+ + 1,2-dihexadec-9-enoyl-sn-glycerol 3-phosphate + Phosphatidylglycerol (dihexadec-9-enoyl, n-C16:1)  (periplasm)

76. Phospholipase A1 (phosphatidate, n-C16:1) (periplasm)
   H2O + 1,2-dihexadec-9-enoyl-sn-glycerol 3-phosphate -> 2-hexadec-9-enoyl-sn-glycerol 3-phosphate + Hexadecenoate (n-C16:1)  (periplasm)

77. Cardiolipin synthase (periplasmic, n-C16:1)
   2 Phosphatidylglycerol (dihexadec-9-enoyl, n-C16:1) <-> Cardiolipin (tetrahexadec-9-enoyl, n-C16:1) + Glycerol  (periplasm)